EMBL GEMs Bacillus bogoriensis ATCC BAA 922: Reactions with no subsystem
Organism: Bacillus bogoriensis ATCC BAA 922
17 reactions and 16 genes.

1. Alcohol dehydrogenase (propanol) (ALCD3), EC 1.1.1.202
   Nicotinamide adenine dinucleotide + 1-Propanol <-> H+ + Nicotinamide adenine dinucleotide - reduced + Propanal  (cytosol)
   Genes: WP_026672247.1

2. Acetaldehyde:ferredoxin oxidoreductase (AOR_CL)
   Acetaldehyde + H2O + Ferredoxin (oxidized form 4:2) -> Acetate + 3 H+ + Ferredoxin (reduced form 4:2)  (cytosol)
   Genes: WP_026671889.1

3. Cysteine transaminase irreversible (CYSTAi), EC 2.6.1.3
   L-Glutamate + Mercaptopyruvate -> 2-Oxoglutarate + L-Cysteine  (cytosol)

4. Cysteine lyase (nadph) (CYSLY3)
   L-Cysteine + H+ + Nicotinamide adenine dinucleotide phosphate - reduced -> L-Alanine + Hydrogen sulfide + Nicotinamide adenine dinucleotide phosphate  (cytosol)
   Genes: WP_026675525.1

5. Biomass reaction (Growth)
   0.000215957 10-Formyltetrahydrofolate + 0.497466 L-Alanine + 0.000215957 S-Adenosyl-L-methionine + 0.286451 L-Arginine + 0.233442 L-Asparagine + 0.233442 L-Aspartate + 52.4155 ATP + 0.00504062 Calcium + 0.00504062 Chloride + 0.000557809 Coenzyme A + 9.68419e-05 Co2+ + 0.129292 CTP + 0.000686609 Cu2+ + 0.0886878 L-Cysteine + 0.0253397 DATP + 0.0261638 DCTP + 0.0261638 DGTP + 0.0253397 DTTP + 0.000215957 Flavin adenine dinucleotide oxidized + 0.00650293 Fe2+ + 0.00756142 Fe3+ + 0.254849 L-Glutamine + 0.254849 L-Glutamate + 0.59329 Glycine + 0.208303 GTP + 47.0666 H2O + 0.0917461 L-Histidine + 0.281354 L-Isoleucine + 0.189029 Potassium + 0.436303 L-Leucine + 0.332324 L-Lysine + 0.148832 L-Methionine + 0.00840103 Magnesium + 0.000215957 5,10-Methylenetetrahydrofolate + 0.000669178 Mn2+ + 9.68419e-05 Menaquinol 8 + 0.00177318 Nicotinamide adenine dinucleotide + 0.000432883 Nicotinamide adenine dinucleotide phosphate + 0.179414 L-Phenylalanine + 0.214074 L-Proline + 0.000215957 Pyridoxal 5'-phosphate + 0.000215957 Riboflavin + 0.208977 L-Serine + 0.004201 Sulfate + 0.000215957 5,6,7,8-Tetrahydrofolate + 0.000215957 Thiamine diphosphate + 0.245675 L-Threonine + 0.0550478 L-Tryptophan + 0.133541 L-Tyrosine + 0.0968419 Undecaprenyl-diphospho-N-acetylmuramoyl-(N-acetylglucosamine)-L-ala-D-glu-meso-2,6-diaminopimeloyl-D-ala-D-ala + 0.139553 UTP + 0.409798 L-Valine + 0.000330231 Zinc -> 52.2462 ADP + 52.2462 H+ + 52.242 Phosphate + 0.749462 Diphosphate  (cytosol)

6. O succinylhomoserine lyase  L cysteine (SHSL1_1)
   L-Cysteine + O-Succinyl-L-homoserine -> H+ + Succinate + L Cystathionine  (cytosol)
   Genes: WP_026673014.1

7. Cystathionine g lyase (CYSTGL_1)
   H2O + L Cystathionine -> 2-Oxobutanoate + L-Cysteine + Ammonium  (cytosol)
   Genes: WP_026673320.1

8. Cystathionine b lyase (CYSTL_1)
   H2O + L Cystathionine -> L-Homocysteine + Ammonium + Pyruvate  (cytosol)
   Genes: WP_026673015.1

9. 3 hydroxyacyl CoA dehydratase  3 hydroxydodecanoyl CoA (ECOAH5_2)
   (S)-3-Hydroxydodecanoyl-CoA <-> H2O + Trans Dodec 2 enoyl CoA  (cytosol)
   Genes: WP_026674534.1 or WP_035177157.1

10. NAD(P)H-flavin oxidoreductase (FLDO), EC 1.5.1.39
   Reduced FMN + Nicotinamide adenine dinucleotide phosphate -> FMN + H+ + Nicotinamide adenine dinucleotide phosphate - reduced  (cytosol)
   Genes: WP_051556701.1

11. Glutathione peroxidase (GTHPe_1)
   Oxidized glutathione + 2 H2O <-> 2 Reduced glutathione + Hydrogen peroxide  (extracellular space)
   Genes: WP_026672681.1

12. 3 hydroxyacyl CoA dehydrogenase  acetoacetyl CoA (HACD1_2)
   Acetoacetyl-CoA + H+ + Nicotinamide adenine dinucleotide - reduced <-> Nicotinamide adenine dinucleotide + S 3 Hydroxybutyryl CoA  (cytosol)
   Genes: WP_026672766.1 or WP_026673587.1

13. 3 hydroxyacyl CoA dehydratase  3 hydroxybutanoyl CoA (ECOAH1_2)
   S 3 Hydroxybutyryl CoA <-> Crotonoyl-CoA + H2O  (cytosol)
   Genes: WP_026674534.1 or WP_035177157.1

14. Hydroxymethylglutaryl CoA synthase (ir) (HMGCOASi), EC 2.3.3.10
   Acetoacetyl-CoA + Acetyl-CoA + H2O -> Coenzyme A + H+ + Hydroxymethylglutaryl CoA  (cytosol)

15. IMP cyclohydrolase (ICH), EC 3.5.4.10
   5-Formamido-1-(5-phospho-D-ribosyl)imidazole-4-carboxamide -> H2O + IMP  (cytosol)
   Genes: WP_026673837.1

16. Phosphoglycerate kinase (PGK_1)
   3-Phospho-D-glyceroyl phosphate + ADP <-> 3-Phospho-D-glycerate + ATP  (cytosol)
   Genes: WP_026672296.1

17. Phosphoglycerate mutase (PGM_1), EC 5.4.2.12
   3-Phospho-D-glycerate <-> D-Glycerate 2-phosphate  (cytosol)
   Genes: WP_026674790.1 or WP_035177811.1

Genes: WP_026672247.1, WP_026671889.1, WP_026675525.1, WP_026673320.1, WP_026673015.1, WP_026674534.1, WP_035177157.1, WP_051556701.1, WP_026672681.1, WP_026672766.1, WP_026673587.1, WP_026673837.1, WP_026672296.1, WP_026674790.1, WP_035177811.1, WP_026673014.1